A KEGG organism pathway
Organism: Spirosoma linguale (Prokaryotes > Bacteria > Bacteroidota > Spirosoma)
Derived from the reference map by orthology, which does not show that the pathway is active here.

## Reactions
  5-Oxopentanoate <=> Glutarate. 5-Oxopentanoate + NAD+ + H2O <=> Glutarate + NADH + H+ (R02401, EC 1.2.1.20). Catalysed by succinate-semialdehyde dehydrogenase / glutarate-semialdehyde dehydrogenase: Slin_4408.
  (S)-2-Hydroxyglutarate => 2-Oxoglutarate. (S)-2-Hydroxyglutarate + Quinone <=> 2-Oxoglutarate + Hydroquinone (R12217, EC 1.1.5.13). Catalysed by (S)-2-hydroxyglutarate dehydrogenase: Slin_5628.
  Glutaryl-CoA => Crotonoyl-CoA. Glutaryl-CoA + Electron-transferring flavoprotein <=> Crotonoyl-CoA + Reduced electron-transferring flavoprotein + CO2 (R02488, EC 1.3.8.6). Catalysed by glutaryl-CoA dehydrogenase: Slin_1026.
  Crotonoyl-CoA => (S)-3-Hydroxybutanoyl-CoA. (S)-3-Hydroxybutanoyl-CoA <=> Crotonoyl-CoA + H2O (R03026, EC 4.2.1.17). Catalysed by 3-hydroxyacyl-CoA dehydrogenase / enoyl-CoA hydratase / 3-hydroxybutyryl-CoA epimerase: Slin_6109.
  (S)-3-Hydroxybutanoyl-CoA <=> Acetoacetyl-CoA. (S)-3-Hydroxybutanoyl-CoA + NAD+ <=> Acetoacetyl-CoA + NADH + H+ (R01975, EC 1.1.1.35). Catalysed by 3-hydroxyacyl-CoA dehydrogenase / enoyl-CoA hydratase / 3-hydroxybutyryl-CoA epimerase: Slin_6109.
  Acetoacetyl-CoA => Acetyl-CoA. 2 Acetyl-CoA <=> CoA + Acetoacetyl-CoA (R00238, EC 2.3.1.9). Catalysed by acetyl-CoA C-acetyltransferase: Slin_2669, Slin_6110.
  L-2-Aminoadipate 6-semialdehyde <=> L-2-Aminoadipate (R13037). Catalysed by L-aminoadipate-semialdehyde dehydrogenase: Slin_3069.
  [Dihydrolipoyllysine-residue succinyltransferase] S-glutaryldihydrolipoyllysine => Glutaryl-CoA. Glutaryl-CoA + Enzyme N6-(dihydrolipoyl)lysine <=> CoA + [Dihydrolipoyllysine-residue succinyltransferase] S-glutaryldihydrolipoyllysine (R02571, EC 2.3.1.61). Catalysed by 2-oxoglutarate dehydrogenase E2 component (dihydrolipoamide succinyltransferase): Slin_1356, Slin_5028.
  Enzyme N6-(dihydrolipoyl)lysine => Enzyme N6-(lipoyl)lysine. Enzyme N6-(dihydrolipoyl)lysine + NAD+ <=> Enzyme N6-(lipoyl)lysine + NADH + H+ (R07618, EC 1.8.1.4). Catalysed by dihydrolipoyl dehydrogenase: Slin_5752, Slin_6035.
  4-Trimethylammoniobutanal => 4-Trimethylammoniobutanoate. 4-Trimethylammoniobutanal + NAD+ + H2O <=> 4-Trimethylammoniobutanoate + NADH + H+ (R03283, EC 1.2.1.3). Catalysed by aldehyde dehydrogenase (NAD+): Slin_1742.

Name of this pathway: Lysine degradation - Spirosoma linguale
KEGG pathway sli00310
Class: Metabolism > Amino acid metabolism
